Organism: Roseovarius litoreus. Proteins placed by automatic annotation (unreviewed entries).

Sub-pathway: GDP-L-fucose from GDP-alpha-D-mannose
Step 2 of 2: GDP-L-fucose synthase (EC 1.1.1.271). Genes: fcl (SAMN05443432_110102, A0A1M7KEH2)
  GDP-beta-L-fucose + NADP(+) = GDP-4-dehydro-alpha-D-rhamnose + NADPH + H(+) [RHEA:18885]

Pathway: GDP-L-fucose biosynthesis via de novo pathway (nucleotide-sugar biosynthesis) in Roseovarius litoreus.
